AGORA2 Mobiluncus curtisii ATCC 51333: Methane metabolism
Organism: Mobiluncus curtisii ATCC 51333
4 reactions and 4 genes.
Reactions are grouped by the subsystem they have in other AGORA2 strains.

- D-arabino-6-Phospho-hex-3-ulose ⇌ D-Fructose 6-phosphate in the cytoplasm. 6-phospho-3-hexuloisomerase (EC 5.3.1.27), encoded by WP_004009476.1 or HMPREF0388_RS05175. MetaNetX MNXR85335.
- alpha,beta-Dihydroxyethyl-ThDP + formaldehyde ⇌ glycerone + H+ + Thiamine diphosphate in the cytoplasm. alpha,beta-Dihydroxyethyl-TPP:formaldehyde glycolaldehydetransferase, encoded by WP_004009644.1.
- formaldehyde + D-xylulose 5-phosphate(2-) ⇌ glycerone + Glyceraldehyde 3-phosphate in the cytoplasm. D-Xylulose-5-phosphate:formaldehyde glycolaldehydetransferase, encoded by WP_004009644.1.
- 5,10-Methylenetetrahydromethanopterin + NADP+ ⇌ 5,10-Methenyl-5,6,7,8-tetrahydromethanopterin + NADPH in the cytoplasm. 5,10-Methylenetetrahydromethanopterin: NADP+ Oxidoreductase, encoded by WP_004009563.1.